Organism: Secale cereale

Inferred computationally, by protein orthology, from the curated rice pathway; names of forms and residue numbers follow that pathway's proteins.

Steps, following the curated links (steps without a link are placed after those that make their inputs):

Step 1. Fructose 1,6-bisphosphate <=> dihydroxyacetone phosphate + glyceraldehyde 3-phosphate [cytosol]
Inputs: F1,6PP
Outputs: DHAP + GA3P
Compartment: cytosol
Enzyme or catalyst: fructose-bisphosphate aldolase, fructose-bisphosphate aldolase activity (EC 4.1.2.13)
Where:
  F1,6PP = beta-D-fructofuranose 1,6-bisphosphate(4-)
  DHAP = glycerone phosphate(2-)
  GA3P = D-glyceraldehyde 3-phosphate(2-)
  fructose-bisphosphate aldolase = any of Homologues of fructose-bisphospate aldolase (LOC_OS01G67860.1)
  Homologues of fructose-bisphospate aldolase (LOC_OS01G67860.1) = any of SECCE3Rv1G0202080, SECCE3Rv1G0202100
Followed by: step 2
Leads on, in another pathway, to: Fructose-bisphosphatase; D-glyceraldehyde 3-phosphate <=> dihydroxyacetone phosphate

Step 2. D-glyceraldehyde 3-phosphate + NAD+ + orthophosphate <=> 1,3-bisphospho-D-glycerate + NADH + H+ [cytosol]
Inputs: GA3P + NAD+ + Pi
Outputs: 1,3BPG + NADH + H+
Compartment: cytosol
Enzyme or catalyst: SECCE7Rv1G0492540, glyceraldehyde-3-phosphate dehydrogenase (NAD+) (phosphorylating) activity (EC 1.2.1.12)
Where:
  1,3BPG = 3-phosphonato-D-glyceroyl phosphate(4-)
Followed by: step 3
Leads on, in another pathway, to: 1,3-bisphospho-D-glycerate + ADP <=> 3-phosphoglycerate + ATP; Fructose 1,6-bisphosphate <=> dihydroxyacetone phosphate + glyceraldehyde 3-phosphate

Step 3. 1,3-bisphospho-D-glycerate + ADP <=> 3-phosphoglycerate + ATP [cytosol]
Inputs: 1,3BPG + ADP
Outputs: 3PG + ATP
Compartment: cytosol
Enzyme or catalyst: phosphoglycerate kinase, phosphoglycerate kinase activity (EC 2.7.2.3)
Where:
  3PG = 3-phosphonato-D-glycerate(3-)
  phosphoglycerate kinase = any of SECCE6Rv1G0387540, Homologues of phosphoglycerate kinase (LOC_OS06G45710.1)
  Homologues of phosphoglycerate kinase (LOC_OS06G45710.1) = any of SECCE7Rv1G0515590, SECCE7Rv1G0515550
Leads on, in another pathway, to: Glyceraldehyde-3-phosphate dehydrogenase (NAD(P)) (phosphorylating)

Step 4. alpha-D-glucose 6-phosphate <=> fructose-6-phosphate [cytosol]
Inputs: G6P
Outputs: Fru(6)P
Compartment: cytosol
Enzyme or catalyst: glucose 6-phosphate isomerases, glucose-6-phosphate isomerase activity (EC 5.3.1.9)
Where:
  G6P = alpha-D-glucose 6-phosphate(2-)
  Fru(6)P = beta-D-fructofuranose 6-phosphate(2-)
  glucose 6-phosphate isomerases = any of SECCE1Rv1G0005900, SECCE5Rv1G0332040
Follows, from another pathway: Phosphoglucomutase

Members (8): SECCE1Rv1G0005900, SECCE3Rv1G0202080, SECCE3Rv1G0202100, SECCE5Rv1G0332040, SECCE6Rv1G0387540, SECCE7Rv1G0492540, SECCE7Rv1G0515550, SECCE7Rv1G0515590

Pathway: Cytosolic glycolysis
Plant Reactome R-SCR-1119570; GO: glycolytic process (GO:0006096)

Parent pathway: Carbohydrate metabolism